Organism: Caenorhabditis elegans

Inferred computationally, by protein orthology, from the curated human pathway; names of forms and residue numbers follow that pathway's proteins.

Steps in order:

1. REV1 binds AP-dsDNA
Reaction: MonoUb:K164-PCNA:RPA:RFC:AP-DNA Template + REV1 (rev-1) → REV1:MonoUb:K164-PCNA:RPA:RFC:AP-DNA Template
Compartment: nucleoplasm
Where:
  MonoUb:K164-PCNA:RPA:RFC:AP-DNA Template = complex of MonoUb:K164-PCNA:RPA:RFC, Ghost homologue of AP-DNA Template
  MonoUb:K164-PCNA:RPA:RFC = complex of RFC Heteropentamer, MonoUb:K164-PCNA homotrimer, RPA heterotrimer
  RFC Heteropentamer = complex of rfc-3, rfc-1, RFC4 (rfc-4), rfc-2, RFC5 (F44B9.8)
  MonoUb:K164-PCNA homotrimer = complex of 2 pcn-1, MonoUb:K164-PCNA
  MonoUb:K164-PCNA = complex of pcn-1 {ubiquitinylated lysine at 164}, Ubiquitin
  Ubiquitin = any of UBB(1-76) (F52C6.3), UBB(77-152) (F52C6.3), UBB(153-228) (F52C6.3), Homologues of UBC(1-76), Homologues of UBC(77-152), Homologues of UBC(153-228), Homologues of UBC(229-304), Homologues of UBC(305-380), Homologues of UBC(381-456), Homologues of UBC(457-532), Homologues of UBC(533-608), Homologues of UBC(609-684)
  Homologues of UBC(1-76) = any of ubq-1, ubq-2
  Homologues of UBC(77-152) = any of ubq-1, ubq-2
  Homologues of UBC(153-228) = any of ubq-1, ubq-2
  Homologues of UBC(229-304) = any of ubq-1, ubq-2
  Homologues of UBC(305-380) = any of ubq-1, ubq-2
  Homologues of UBC(381-456) = any of ubq-1, ubq-2
  Homologues of UBC(457-532) = any of ubq-1, ubq-2
  Homologues of UBC(533-608) = any of ubq-1, ubq-2
  Homologues of UBC(609-684) = any of ubq-1, ubq-2
  RPA heterotrimer = complex of Ghost homologue of RPA1, Ghost homologue of RPA3, rpa-2
  REV1:MonoUb:K164-PCNA:RPA:RFC:AP-DNA Template = complex of MonoUb:K164-PCNA:RPA:RFC:AP-DNA Template, REV1 (rev-1)
References, PMID: 17517887, 10536157, 10760286, 16344468
Follows, from another pathway: RAD18:UBE2B or RBX1:CUL4:DDB1:DTL monoubiquitinates PCNA
Leads to: step 2

2. REV1 inserts dCMP opposite to AP sites in DNA
Reaction: dCTP + REV1:MonoUb:K164-PCNA:RPA:RFC:AP-DNA Template → REV1:MonoUb:K164-PCNA:RPA:RFC:(AP:Cyt)-DNA Template
Compartment: nucleoplasm
Catalysed by: REV1:MonoUb:K164-PCNA:RPA:RFC:AP-DNA Template, deoxycytidyl transferase activity (active unit: REV1 (rev-1))
Where:
  REV1:MonoUb:K164-PCNA:RPA:RFC:(AP:Cyt)-DNA Template = complex of REV1 (rev-1), MonoUb:K164-PCNA:RPA:RFC:(AP:Cyt)-dsDNA
  MonoUb:K164-PCNA:RPA:RFC:(AP:Cyt)-dsDNA = complex of MonoUb:K164-PCNA:RPA:RFC, Ghost homologue of (AP:Cyt)-DNA Template
References, PMID: 8751446, 10536157, 11917024, 10760286

Genes (11): F44B9.8, F52C6.3, pcn-1, rev-1, rfc-1, rfc-2, rfc-3, rfc-4, rpa-2, ubq-1, ubq-2

Name of the pathway: Translesion synthesis by REV1
Reactome R-CEL-110312; GO: error-prone translesion synthesis (GO:0042276)

Parent pathway: Translesion synthesis by Y family DNA polymerases bypasses lesions on DNA template

References, PMID: 20164194, 22859296, 17517887, 19153606, 10536157, 8658138, 23143872, 24449906, 10760286, 16344468